Organism: Carpinus fangiana
Source: MapMan bin assignment (PLAZA 5.0)

Genes assigned to this bin (5):
Cfa008273, Cfa012098, Cfa012099, Cfa012100, Cfa012101

MapMan bin: External stimuli response > temperature > cold response > ICE-CBF cold acclimation transcriptional cascade > transcription factor (CBF/DREB1)
Identifier: 26.4.3.4.2
Parent bin: External stimuli response > temperature > cold response > ICE-CBF cold acclimation transcriptional cascade
